Pentose phosphate pathway - Arcobacter cloacae
KEGG pathway aclo00030
Organism: Arcobacter cloacae (Prokaryotes > Bacteria > Campylobacterota > Arcobacter)
Projected from a reference pathway through KEGG orthologs, so not all of it need apply to this organism.
Class: Metabolism > Carbohydrate metabolism

[Pentose phosphate pathway, non-oxidative phase, fructose-6P => ribose-5P (module M00007, complete in this genome)]
1) D-Fructose 6-phosphate + D-Glyceraldehyde 3-phosphate <=> D-Erythrose 4-phosphate + D-Xylulose 5-phosphate (R01067, EC 2.2.1.1). Catalysed by transketolase: tkt (ACLO_0304).
2) D-Erythrose 4-phosphate + D-Fructose 6-phosphate <=> Sedoheptulose 7-phosphate + D-Glyceraldehyde 3-phosphate. Sedoheptulose 7-phosphate + D-Glyceraldehyde 3-phosphate <=> D-Erythrose 4-phosphate + D-Fructose 6-phosphate (R08575, EC 2.2.1.2). Catalysed by transaldolase: tal (ACLO_0349).
3) Sedoheptulose 7-phosphate + D-Glyceraldehyde 3-phosphate <=> D-Ribose 5-phosphate + D-Xylulose 5-phosphate (R01641, EC 2.2.1.1). Catalysed by transketolase: tkt.
4) D-Xylulose 5-phosphate <=> D-Ribulose 5-phosphate. D-Ribulose 5-phosphate <=> D-Xylulose 5-phosphate (R01529, EC 5.1.3.1). Catalysed by ribulose-phosphate 3-epimerase: rpe (ACLO_0950).
5) D-Ribulose 5-phosphate <=> D-Ribose 5-phosphate. D-Ribose 5-phosphate <=> D-Ribulose 5-phosphate (R01056, EC 5.3.1.6). Catalysed by ribose 5-phosphate isomerase B: rpiB (ACLO_0783).

[Pentose phosphate pathway (Pentose phosphate cycle) (module M00004, partly present)]
1) beta-D-Glucose 6-phosphate => D-Glucono-1,5-lactone 6-phosphate. Reaction R02736 or R10907. No gene is listed for this step.
2) D-Glucono-1,5-lactone 6-phosphate => 6-Phospho-D-gluconate. Reaction R02035. No gene is listed for this step.
3) 6-Phospho-D-gluconate => D-Ribulose 5-phosphate. Reaction R01528 or R10221. No gene is listed for this step.
4) D-Ribulose 5-phosphate <=> D-Xylulose 5-phosphate. Reaction R01529 (rpe), as in step 4 of module M00007.
5) From the product of step 3: D-Ribulose 5-phosphate <=> D-Ribose 5-phosphate. Reaction R01056 (rpiB), as in step 5 of module M00007.
6) D-Ribose 5-phosphate + D-Xylulose 5-phosphate <=> Sedoheptulose 7-phosphate + D-Glyceraldehyde 3-phosphate. Reaction R01641 (tkt), as in step 3 of module M00007.
7) Sedoheptulose 7-phosphate + D-Glyceraldehyde 3-phosphate <=> D-Erythrose 4-phosphate + D-Fructose 6-phosphate. Reaction R08575 (tal), as in step 2 of module M00007.
8) D-Erythrose 4-phosphate + D-Xylulose 5-phosphate <=> D-Fructose 6-phosphate + D-Glyceraldehyde 3-phosphate. Reaction R01067 (tkt), as in step 1 of module M00007.
9) D-Fructose 6-phosphate <=> alpha-D-Glucose 6-phosphate. alpha-D-Glucose 6-phosphate <=> D-Fructose 6-phosphate (R13199, EC 5.3.1.9). Catalysed by glucose-6-phosphate isomerase: pgi (ACLO_0923).
10) alpha-D-Glucose 6-phosphate <=> beta-D-Glucose 6-phosphate (R02739, EC 5.3.1.9). Catalysed by glucose-6-phosphate isomerase: pgi.

[Further reactions]
D-Fructose 1,6-bisphosphate <=> D-Glyceraldehyde 3-phosphate. D-Fructose 1,6-bisphosphate <=> Glycerone phosphate + D-Glyceraldehyde 3-phosphate (R01068, EC 4.1.2.13). Catalysed by fructose-bisphosphate aldolase, class II: fbaA (ACLO_0489).
D-Ribose 5-phosphate <=> 5-Phospho-alpha-D-ribose 1-diphosphate. ATP + D-Ribose 5-phosphate <=> AMP + 5-Phospho-alpha-D-ribose 1-diphosphate (R01049, EC 2.7.6.1). Catalysed by ribose-phosphate pyrophosphokinase: prs (ACLO_0613).
D-Fructose 1,6-bisphosphate => D-Fructose 6-phosphate. D-Fructose 1,6-bisphosphate + H2O <=> D-Fructose 6-phosphate + Orthophosphate (R00762, EC 3.1.3.11). Catalysed by fructose-1,6-bisphosphatase I: fbp (ACLO_1347).
alpha-D-Glucose 6-phosphate <=> beta-D-Fructose 6-phosphate (R02740, EC 5.3.1.9). Catalysed by glucose-6-phosphate isomerase: pgi.
alpha-D-Ribose 1-phosphate <=> D-Ribose 5-phosphate (R01057, EC 5.4.2.2). Catalysed by phosphomannomutase / phosphoglucomutase: ACLO_2032, ACLO_0925.

[Modules complete in this genome]
PRPP biosynthesis, ribose-5P => PRPP (M00005)
Pentose phosphate pathway, non-oxidative phase, fructose-6P => ribose-5P (M00007)
